L-arginine biosynthesis in Agromyces kandeliae

Class: Amino-acid biosynthesis. Proteins placed by automatic annotation (unreviewed entries).

Sub-pathway: N(2)-acetyl-L-ornithine from L-glutamate
Step 1 of 4: amino-acid N-acetyltransferase (EC 2.3.1.1); glutamate N-acetyltransferase (EC 2.3.1.35). Genes: argJ (GJR97_02400, A0A6L5QZE8)
  L-glutamate + acetyl-CoA = N-acetyl-L-glutamate + CoA + H(+) [RHEA:24292]
  N(2)-acetyl-L-ornithine + L-glutamate = N-acetyl-L-glutamate + L-ornithine [RHEA:15349]
Step 2 of 4: acetylglutamate kinase (EC 2.7.2.8). Genes: argB (GJR97_02395, A0A6L5R0D1)
  N-acetyl-L-glutamate + ATP = N-acetyl-L-glutamyl 5-phosphate + ADP [RHEA:14629]
Step 3 of 4: N-acetyl-gamma-glutamyl-phosphate reductase (EC 1.2.1.38). Genes: argC (GJR97_02405, A0A6L5QY40)
  N-acetyl-L-glutamate 5-semialdehyde + phosphate + NADP(+) = N-acetyl-L-glutamyl 5-phosphate + NADPH + H(+) [RHEA:21588]

Sub-pathway: carbamoyl phosphate from bicarbonate
Step 1 of 1: carbamoyl-phosphate synthase (glutamine-hydrolyzing) (EC 6.3.5.5). Genes: carA (GJR97_14715, A0A6L5R4Z6)
  hydrogencarbonate + L-glutamine + 2 ATP + H2O = carbamoyl phosphate + L-glutamate + 2 ADP + phosphate + 2 H(+) [RHEA:18633]
  L-glutamine + H2O = L-glutamate + NH4(+) [RHEA:15889]
Step 1 of 1: carbamoyl-phosphate synthase (glutamine-hydrolyzing) (EC 6.3.5.5); carbamoyl-phosphate synthase (ammonia) (EC 6.3.4.16). Genes: carB (GJR97_14710, A0A6L5R622)
  hydrogencarbonate + L-glutamine + 2 ATP + H2O = carbamoyl phosphate + L-glutamate + 2 ADP + phosphate + 2 H(+) [RHEA:18633]
  hydrogencarbonate + NH4(+) + 2 ATP = carbamoyl phosphate + 2 ADP + phosphate + 2 H(+) [RHEA:18029]

Sub-pathway: L-arginine from L-ornithine and carbamoyl phosphate
Step 2 of 3: argininosuccinate synthase (EC 6.3.4.5). Genes: argG (GJR97_07150, A0A6L5R0L0)
  L-citrulline + L-aspartate + ATP = 2-(N(omega)-L-arginino)succinate + AMP + diphosphate + H(+) [RHEA:10932]
Step 3 of 3: argininosuccinate lyase (EC 4.3.2.1). Genes: argH (GJR97_02380, A0A6L5QYY9)
  2-(N(omega)-L-arginino)succinate = fumarate + L-arginine [RHEA:24020]
